RNA processing > RNA modification > tRNA methylation > tRNA cytidine-methyltransferase (TRM140)
Vaccinium macrocarpon, MapMan bin assignment (PLAZA 5.0)

Identifier: 16.5.7.13
Parent bin: RNA processing > RNA modification > tRNA methylation

Genes assigned to this bin (3):
- vmacro17039
- vmacro20642
- vmacro21977
